Organism: Microbacterium lemovicicum. Proteins placed by automatic annotation (unreviewed entries).

Sub-pathway: L-homoserine from L-aspartate
Step 1 of 3: aspartate kinase (EC 2.7.2.4). Genes: ask (CVS47_02353, A0A3Q9J1C1)
  L-aspartate + ATP = 4-phospho-L-aspartate + ADP [RHEA:23776]
Step 2 of 3: aspartate-semialdehyde dehydrogenase (EC 1.2.1.11). Genes: asd (CVS47_02350, A0A3S9WCC8)
  L-aspartate 4-semialdehyde + phosphate + NADP(+) = 4-phospho-L-aspartate + NADPH + H(+) [RHEA:24284]
Step 3 of 3: homoserine dehydrogenase (EC 1.1.1.3). Genes: hom (CVS47_00929, A0A3S9W8A1)
  L-homoserine + NAD(+) = L-aspartate 4-semialdehyde + NADH + H(+) [RHEA:15757]
  L-homoserine + NADP(+) = L-aspartate 4-semialdehyde + NADPH + H(+) [RHEA:15761]

Sub-pathway: O-acetyl-L-homoserine from L-homoserine
Step 1 of 1: homoserine O-acetyltransferase (EC 2.3.1.31). Genes: metX (CVS47_00829, A0A3Q9IX12)
  L-homoserine + acetyl-CoA = O-acetyl-L-homoserine + CoA [RHEA:13701]

Pathway: L-methionine biosynthesis via de novo pathway (amino-acid biosynthesis) in Microbacterium lemovicicum.
